Carbohydrate metabolism > starch metabolism > degradation
Schrenkiella parvula, MapMan bin assignment (PLAZA 5.0)

Identifier: 3.2.3
Parent bin: Carbohydrate metabolism > starch metabolism
Child terms with annotated genes: Carbohydrate metabolism > starch metabolism > degradation > phosphorylation (4); Carbohydrate metabolism > starch metabolism > degradation > dephosphorylation (3); Carbohydrate metabolism > starch metabolism > degradation > hydrolysis and phosphorolysis (14); Carbohydrate metabolism > starch metabolism > degradation > sugar translocation (2); Carbohydrate metabolism > starch metabolism > degradation > maltose metabolism (2)

Carbohydrate metabolism > starch metabolism > degradation > phosphorylation (4):
Sp1g09460, Sp1g32010, Sp2g21450, Sp7g22430

Carbohydrate metabolism > starch metabolism > degradation > dephosphorylation (3):
Sp3g09270, Sp3g00560, Sp5g10090

Carbohydrate metabolism > starch metabolism > degradation > hydrolysis and phosphorolysis (14):
Sp2g17920, Sp2g27940, Sp3g22040, Sp4g14680, Sp5g24940, Sp5g31260, Sp6g00530, Sp6g08550, Sp6g17610, Sp6g25670, Sp6g38370, Sp7g13420, Sp7g17080, Sp7g23000

Carbohydrate metabolism > starch metabolism > degradation > sugar translocation (2):
Sp6g26700 Sp6g27990

Carbohydrate metabolism > starch metabolism > degradation > maltose metabolism (2):
- Sp4g23170
- Sp5g14750
